MapMan bin: RNA processing > RNA surveillance > mRNA deadenylation-dependent decay > mRNA deadenylation > CCR4-NOT complex > deadenylase component CCR4
Species: Micromonas commoda
Database: MapMan bin assignment (PLAZA 5.0)
Identifier: 16.4.2.1.2.1
Parent bin: RNA processing > RNA surveillance > mRNA deadenylation-dependent decay > mRNA deadenylation > CCR4-NOT complex

Genes assigned to this bin (1):
- MCO11G153
